EMBL GEMs Fictibacillus enclensis NIO 1003: Glycolysis / Gluconeogenesis
Organism: Fictibacillus enclensis NIO 1003
18 reactions and 27 genes.
The model file names no subsystems; reactions are grouped by the subsystem or pathway that their identifiers have in BiGG, VMH, KEGG or MetaCyc, so a group may be only a fragment of its pathway.

1. Alcohol dehydrogenase (ethanol, NADP) (ALCD2y), EC 1.1.1.1, 1.1.1.184, 1.1.1.2
   Ethanol + NADP+ ⇌ Acetaldehyde + H+ + NADPH  (cytosol)
   Genes: WP_061972030.1 or WP_061972297.1 or WP_061975296.1

2. Enolase (ENO), EC 4.2.1.11
   D-Glycerate 2-phosphate ⇌ H2O + Phosphoenolpyruvate  (cytosol)
   Genes: WP_061972005.1

3. Pyruvate kinase (PYK), EC 2.7.1.40
   ADP + H+ + Phosphoenolpyruvate → ATP + Pyruvate  (cytosol)
   Genes: WP_061972511.1

4. Pyruvate dehydrogenase (PDH), EC 2.3.1.12
   CoA + NAD+ + Pyruvate → Acetyl-CoA + CO2 + NADH  (cytosol)
   Genes: (WP_061967335.1 and WP_061969138.1 and WP_061969140.1) or (WP_061969136.1 and WP_061969138.1 and WP_061969140.1 and WP_061969143.1)

5. Phosphoenolpyruvate synthase (PPS), EC 2.7.9.2
   ATP + H2O + Pyruvate → AMP + 2 H+ + Phosphoenolpyruvate + Phosphate  (cytosol)
   Genes: WP_061968127.1

6. Glycine-cleavage complex (GCCc), EC 1.8.1.4
   NAD+ + Dihydrolipolprotein → H+ + NADH + Lipoylprotein  (cytosol)
   Genes: WP_061967335.1

7. Hexokinase (D-glucose:ATP) (HEX1), EC 2.7.1.2
   ATP + D-Glucose → ADP + D-Glucose 6-phosphate + H+  (cytosol)
   Genes: WP_061971042.1 or WP_061973188.1 or WP_061973649.1 or WP_061974737.1

8. Glucose-6-phosphate isomerase (PGI), EC 5.3.1.9
   D-Glucose 6-phosphate ⇌ D-Fructose 6-phosphate  (cytosol)
   Genes: WP_061972298.1

9. Phosphofructokinase (PFK), EC 2.7.1.11
   ATP + D-Fructose 6-phosphate → ADP + D-Fructose 1,6-bisphosphate + H+  (cytosol)
   Genes: WP_061972510.1

10. Fructose-bisphosphate aldolase (FBA), EC 4.1.2.13
   D-Fructose 1,6-bisphosphate ⇌ Dihydroxyacetone phosphate + Glyceraldehyde 3-phosphate  (cytosol)
   Genes: WP_061973441.1 or WP_061975510.1

11. Triose-phosphate isomerase (TPI), EC 5.3.1.1
   Dihydroxyacetone phosphate ⇌ Glyceraldehyde 3-phosphate  (cytosol)
   Genes: WP_061972003.1

12. Glyceraldehyde-3-phosphate dehydrogenase (GAPD), EC 1.2.1.59
   Glyceraldehyde 3-phosphate + NAD+ + Phosphate ⇌ 3-Phospho-D-glyceroyl phosphate + H+ + NADH  (cytosol)
   Genes: WP_061972001.1

13. Glyceraldehyde-3-phosphate dehydrogenase (NAD(P)+) (phosphorylating) (GAPDi_nadp), EC 1.2.1.59
   3-Phospho-D-glyceroyl phosphate + H+ + NADPH → Glyceraldehyde 3-phosphate + NADP+ + Phosphate  (cytosol)
   Genes: WP_061972524.1

14. Fructose-bisphosphatase (FBP), EC 3.1.3.11
   D-Fructose 1,6-bisphosphate + H2O → D-Fructose 6-phosphate + Phosphate  (cytosol)
   Genes: WP_061973448.1

15. Phosphoglycerate mutase (PGM), EC 5.4.2.12
   D-Glycerate 2-phosphate ⇌ 3-Phospho-D-glycerate  (cytosol)
   Genes: WP_061974807.1 or WP_082635823.1

16. Glycogen phosphorylase (GLCP)
   Glycogen + Phosphate → D-Glucose 1-phosphate  (cytosol)

17. Glucose-1-phosphate adenylyltransferase (GLGC), EC 2.7.7.27
   ATP + D-Glucose 1-phosphate + H+ → ADPglucose + Diphosphate  (cytosol)
   Genes: WP_061972901.1

18. Glycogen synthase (ADPGlc) (GLCS1), EC 2.4.1.21
   ADPglucose → ADP + Glycogen + H+  (cytosol)
   Genes: WP_061970612.1